L-threonine degradation via oxydo-reductase pathway in Sphingobacterium athyrii

Class: Amino-acid degradation. Proteins placed by automatic annotation (unreviewed entries).

Sub-pathway: glycine from L-threonine
Step 2 of 2: glycine C-acetyltransferase (EC 2.3.1.29). Genes: kbl (DCO56_18960, A0A363NQE7)
  glycine + acetyl-CoA = (2S)-2-amino-3-oxobutanoate + CoA [RHEA:20736]
